Organism: Sakesphorus luctuosus. Proteins placed by automatic annotation (unreviewed entries).

Member: succinate-semialdehyde dehydrogenase (NAD(+)) (EC 1.2.1.24); succinate-semialdehyde dehydrogenase [NAD(P)(+)] (EC 1.2.1.16). Genes: Aldh5a1 (SAKLUC_R05599, A0A7K8YRK4)
  succinate semialdehyde + NAD(+) + H2O = succinate + NADH + 2 H(+) [RHEA:13217]

Pathway: 4-aminobutanoate degradation (amino-acid degradation) in Sakesphorus luctuosus.
